Gut microbiome atlas model msp_1016: Thiamine metabolism
Organism: unclassified Oscillospiraceae (metagenomic species pangenome msp_1016)
11 reactions.
The model file names no subsystems; reactions are grouped by the subsystem or pathway that their identifiers have in BiGG, VMH, KEGG or MetaCyc, so a group may be only a fragment of its pathway.

1. 1-Deoxy-D-xylulose-5-phosphate pyruvate-lyase (carboxylating), EC 2.2.1.7
   Pyruvate + H+ + Glyceraldehyde3-phosphate -> CO2 + 1-deoxy-D-xylulose5-phosphate  (cytosol)

2. L-cysteine:[ThiI] sulfurtransferase, EC 2.8.1.7
   L-Cysteine + C15811 <-> L-Alanine + C15812  (cytosol)

3. Thiamin diphosphate phosphohydrolase, EC 3.6.1.15
   H2O + TPP -> Phosphate + H+ + Thiamine phosphate  (cytosol)

4. thiamin phosphatase, extracellular, EC 3.1.3.-, 3.1.3.2
   H2O + Thiamine phosphate -> Phosphate + H+ + Thiamin  (cytosol)

5. ATP:thiamin pyrophosphotransferase, EC 2.7.6.2
   ATP + Thiamin -> AMP + TPP  (cytosol)

6. ATP:thiamin pyrophosphotransferase, EC 2.7.4.15, 2.7.6.2
   ATP + TPP <-> ADP + Thiamin triphosphate  (cytosol)

7. Thiamin hydrolase, EC 3.5.99.2
   H2O + Thiamin -> H+ + Toxopyrimidine + 4-Methyl-5--2-hydroxyethyl-thiazole  (cytosol)

8. ATP:4-amino-5-hydroxymethyl-2-methylpyrimidine 5-phosphotransferase, EC 2.7.1.49
   ATP + Toxopyrimidine -> ADP + 4-Amino-5-phosphomethyl-2-methylpyrimidine  (cytosol)

9. ATP:4-amino-2-methyl-5-phosphomethylpyrimidine phosphotransferase, EC 2.7.4.7
   ATP + 4-Amino-5-phosphomethyl-2-methylpyrimidine <-> ADP + 4-Amino-2-methyl-5-diphosphomethylpyrimidine  (cytosol)

10. 2-Methyl-4-amino-5-hydroxymethylpyrimidine-diphosphate:4-methyl-5-, EC 2.5.1.3
   H+ + 4-Methyl-5--2-phosphoethyl-thiazole + 4-Amino-2-methyl-5-diphosphomethylpyrimidine <-> PPi + Thiamine phosphate  (cytosol)

11. ATP:4-methyl-5-(2-hydroxyethyl)-thiazole 2-phosphotransferase, EC 2.7.1.50
   ATP + 4-Methyl-5--2-hydroxyethyl-thiazole -> ADP + 4-Methyl-5--2-phosphoethyl-thiazole  (cytosol)